A KEGG organism pathway
Organism: Xiphias gladius (swordfish) (Eukaryotes > Animals > Fishes > other Teleostei)
The steps and any description are KEGG's general ones. This genome's genes are matched to them by orthology.

[Interactions and regulation (reference wiring, genes placed by orthology)]
  tnfa/tnfb activates tnfrsf1a/si:ch211-112c15.8 and tnfrsf1b.
  tnfrsf1a/si:ch211-112c15.8 activates tradd.
  tradd activates traf2a/traf2b/120806563 [TRAF2].
  traf2a/traf2b/120806563 [TRAF2] indirectly activates mtor, mapk9 group (mapk9, mapk8b, mapk10, mapk8a) and ikbkb group (ikbkb, ikbkg, 120794257 [IKBKA], 120796054 [IKBKA]).
  mtor inhibits irs4b group (irs4b, irs2b, si:ch73-335l21.1, si:ch211-284e13.4, 120798246 [IRS2]).
  ikbkb group activates nfkbiab/nfkbie/120787843 [NFKBIA] by phosphorylation.
  ikbkb group inhibits irs4b group by phosphorylation.
  mapk9 group inhibits irs4b group by phosphorylation.
  tnfrsf1b activates traf2a/traf2b/120806563 [TRAF2].
  rela/120785165 [NFKB1] dissociates from nfkbiab/nfkbie/120787843 [NFKBIA].
  rela/120785165 [NFKB1] induces expression of socs3a/socs3b.
  socs3a/socs3b inhibits irs4b group, lepr and jak2b/jak2a.
  lepr activates jak2b/jak2a.
  lepr indirectly activates pparaa/pparab and stk11.
  jak2b/jak2a activates stat3 and ptpn11b/ptpn11a by phosphorylation.
  stat3 induces expression of socs3a/socs3b, 120798055 [POMC]/120789057 [POMC] and cpt1ab group (cpt1ab, cpt1b, cpt1a2b, 120794014 [CPT1A]).
  stat3 represses expression of ppargc1a, asip2b/120791481 [AGRP] and npy/120783642 [NPY].
  cpt1ab group is linked to acsl4a group (acsl4a, acsl3a, acsl2, acsl1a, acsl5, acsl6, acsbg1, acsbg2, 120785184 [ACSL], 120799185 [ACSL], 120804996 [ACSBG]) via Acyl-CoA.
  acsl4a group is linked to Fatty acid (relation type not given).
  pparaa/pparab induces expression of cpt1ab group.
  pparaa/pparab is linked to Long-chain fatty acid (relation type not given).
  stk11 activates prkaa1 group (prkaa1, prkaa2, prkab2, prkab1b, prkab1a, prkag3a, prkag3b, 120798758 [PRKAG], 120789744 [PRKAG], 120807405 [PRKAG]) by phosphorylation.
  prkaa1 group indirectly activates slc2a1c group (slc2a1c, slc2a1b, 120797611 [SLC2A4], 120803780 [SLC2A1]).
  prkaa1 group indirectly inhibits pck1/pck2 and g6pc1a.2 group (g6pc1a.2, g6pc3, 120786533 [G6PC], 120794419 [G6PC], 120801297 [G6PC]).
  prkaa1 group inhibits acacb by phosphorylation.
  acacb is linked to cpt1ab group via Malonyl-CoA.
  prkcq activates ikbkb group and mapk9 group.
  prkcq is linked to Diacylglycerol (relation type not given).
  akt3a group (akt3a, akt2, akt3b, akt1, 120802926 [AKT]) is linked to N-Acylsphingosine (relation type not given).
  cd36 is linked to Fatty acid (relation type not given).
  lepb activates lepr.
  adipor1a/adipor2 indirectly activates pparaa/pparab.
  adipor1a/adipor2 binds appl1.
  Calcium cation activates 120806230 [CAMKK2].
  120806230 [CAMKK2] activates prkaa1 group by phosphorylation.
  rxraa group (rxraa, rxrba, rxrgb, 120784516 [RXRA]) is linked to 9-cis-Retinoic acid (relation type not given).

[Genes]
  tnfa (120786357): tumor necrosis factor a (TNF superfamily, member 2) [K03156]
  tnfb (120784265): tumor necrosis factor b (TNF superfamily, member 2) [K03156]
  si:ch211-112c15.8 (120804310): tumor necrosis factor receptor superfamily member 1A [K03158]
  tnfrsf1a (120784104): tumor necrosis factor receptor superfamily member 1A isoform X1 [K03158]
  tradd (120799817): tumor necrosis factor receptor type 1-associated DEATH domain protein [K03171]
  tnfrsf1b (120783477): tumor necrosis factor receptor superfamily member 1B isoform X1 [K05141]
  traf2a (120805168): TNF receptor-associated factor 2 [K03173; EC 2.3.2.27]
  traf2b (120806199): TNF receptor-associated factor 2 [K03173; EC 2.3.2.27]
  120806563: TNF receptor-associated factor 2 [K03173; EC 2.3.2.27]
  mtor (120803615): serine/threonine-protein kinase mTOR isoform X1 [K07203; EC 2.7.11.1]
  mapk9 (120785433): mitogen-activated protein kinase 9 [K04440; EC 2.7.11.24]
  mapk8b (120794394): mitogen-activated protein kinase 8 [K04440; EC 2.7.11.24]
  mapk10 (120806753): mitogen-activated protein kinase 10 [K04440; EC 2.7.11.24]
  mapk8a (120796205): mitogen-activated protein kinase 8 isoform X1 [K04440; EC 2.7.11.24]
  120794257: inhibitor of nuclear factor kappa-B kinase subunit alpha-like [K04467; EC 2.7.11.10]
  120796054: inhibitor of nuclear factor kappa-B kinase subunit alpha-like [K04467; EC 2.7.11.10]
  ikbkb (120805086): inhibitor of nuclear factor kappa-B kinase subunit beta isoform X1 [K07209; EC 2.7.11.10]
  ikbkg (120803427): NF-kappa-B essential modulator isoform X1 [K07210]
  120787843: NF-kappa-B inhibitor alpha [K04734]
  nfkbiab (120795821): nuclear factor of kappa light polypeptide gene enhancer in B-cells inhibitor, alpha b [K04734]
  nfkbie (120789456): NF-kappa-B inhibitor epsilon [K05872]
  120785165: nuclear factor NF-kappa-B p105 subunit [K02580]
  rela (120797026): transcription factor p65 isoform X1 [K04735]
  socs3a (120788348): suppressor of cytokine signaling 3a [K04696]
  socs3b (120794103): suppressor of cytokine signaling 3b [K04696]
  si:ch73-335l21.1 (120797377): LOW QUALITY PROTEIN: insulin receptor substrate 1-B [K16172]
  si:ch211-284e13.4 (120802170): insulin receptor substrate 1-B [K16172]
  irs4b (120797646): insulin receptor substrate 2 [K07187]
  120798246: insulin receptor substrate 2 [K07187]
  irs2b (120801245): insulin receptor substrate 2 [K07187]
  akt3a (120796885): RAC-gamma serine/threonine-protein kinase [K04456; EC 2.7.11.1]
  120802926: RAC-beta serine/threonine-protein kinase-like [K04456; EC 2.7.11.1]
  akt2 (120791894): RAC-beta serine/threonine-protein kinase isoform X1 [K04456; EC 2.7.11.1]
  akt3b (120799943): RAC-gamma serine/threonine-protein kinase [K04456; EC 2.7.11.1]
  akt1 (120795320): RAC-alpha serine/threonine-protein kinase [K04456; EC 2.7.11.1]
  cd36 (120801822): platelet glycoprotein 4 [K06259]
  acsl4a (120785094): long-chain-fatty-acid--CoA ligase 4 [K01897; EC 6.2.1.3]
  120785184: long-chain-fatty-acid--CoA ligase 1-like [K01897; EC 6.2.1.3]
  acsl3a (120791843): long-chain-fatty-acid--CoA ligase 3a [K01897; EC 6.2.1.3]
  acsl2 (120804757): long-chain-fatty-acid--CoA ligase 1 [K01897; EC 6.2.1.3]
  120799185: LOW QUALITY PROTEIN: long-chain-fatty-acid--CoA ligase 3-like [K01897; EC 6.2.1.3]
  acsl1a (120799688): long-chain-fatty-acid--CoA ligase 1a isoform X1 [K01897; EC 6.2.1.3]
  acsl5 (120794294): long-chain-fatty-acid--CoA ligase 5 [K01897; EC 6.2.1.3]
  acsl6 (120802220): long-chain-fatty-acid--CoA ligase 6 isoform X1 [K01897; EC 6.2.1.3]
  120804996: long-chain-fatty-acid--CoA ligase ACSBG2-like isoform X1 [K15013; EC 6.2.1.3]
  acsbg1 (120793485): long-chain-fatty-acid--CoA ligase ACSBG1 isoform X1 [K15013; EC 6.2.1.3]
  acsbg2 (120790744): long-chain-fatty-acid--CoA ligase ACSBG2 isoform X1 [K15013; EC 6.2.1.3]
  prkcq (120801387): protein kinase C theta type isoform X1 [K18052; EC 2.7.11.13]
  lepb (120802608): leptin b [K05424]
  lepr (120791049): leptin receptor isoform X1 [K05062]
  jak2b (120804991): tyrosine-protein kinase JAK2 [K04447; EC 2.7.10.2]
  jak2a (120806138): tyrosine-protein kinase JAK2a [K04447; EC 2.7.10.2]
  stat3 (120785053): signal transducer and activator of transcription 3 isoform X1 [K04692]
  120798055: pro-opiomelanocortin [K05228]
  120789057: pro-opiomelanocortin-like [K05228]
  120791481: agouti-related protein [K05231]
  asip2b (120799247): LOW QUALITY PROTEIN: agouti-signaling protein 2b [K05231]
  npy (120786326): pro-neuropeptide Y isoform X1 [K05232]
  120783642: peptide YY-like [K05232]
  ppargc1a (120797420): peroxisome proliferator-activated receptor gamma coactivator 1-alpha isoform X1 [K07202]
  pck1 (120806935): phosphoenolpyruvate carboxykinase, cytosolic [GTP] isoform X1 [K01596; EC 4.1.1.32]
  pck2 (120789787): phosphoenolpyruvate carboxykinase [GTP], mitochondrial [K01596; EC 4.1.1.32]
  120786533: glucose-6-phosphatase [K01084; EC 3.1.3.9]
  g6pc1a.2 (120794418): glucose-6-phosphatase [K01084; EC 3.1.3.9]
  120794419: glucose-6-phosphatase [K01084; EC 3.1.3.9]
  g6pc3 (120794484): glucose-6-phosphatase 3 [K01084; EC 3.1.3.9]
  120801297: glucose-6-phosphatase [K01084; EC 3.1.3.9]
  ptpn11b (120804218): tyrosine-protein phosphatase non-receptor type 11b isoform X1 [K07293; EC 3.1.3.48]
  ptpn11a (120806522): tyrosine-protein phosphatase non-receptor type 11 isoform X1 [K07293; EC 3.1.3.48]
  pparaa (120798346): peroxisome proliferator-activated receptor alpha a isoform X1 [K07294]
  pparab (120792945): peroxisome proliferator-activated receptor alpha b [K07294]
  rxraa (120806311): retinoic acid receptor RXR-alpha-A isoform X1 [K08524]
  120784516: retinoic acid receptor RXR-beta-A-like isoform X1 [K08524]
  rxrba (120786101): retinoic acid receptor RXR-beta-A isoform X1 [K08525]
  rxrgb (120790735): retinoic acid receptor RXR-gamma-B isoform X1 [K08526]
  adipor1a (120807200): adiponectin receptor protein 1a [K07297]
  adipor2 (120802073): adiponectin receptor protein 2 isoform X1 [K07297]
  appl1 (120783077): DCC-interacting protein 13-alpha isoform X1 [K08733]
  stk11 (120799373): serine/threonine-protein kinase STK11 [K07298; EC 2.7.11.1]
  120806230: calcium/calmodulin-dependent protein kinase kinase 2 isoform X1 [K07359; EC 2.7.11.17]
  prkaa1 (120806359): 5'-AMP-activated protein kinase catalytic subunit alpha-1 [K07198; EC 2.7.11.31]
  prkaa2 (120790754): 5'-AMP-activated protein kinase catalytic subunit alpha-2 [K07198; EC 2.7.11.31]
  prkab2 (120798719): 5'-AMP-activated protein kinase subunit beta-2 [K07199]
  prkab1b (120805681): 5'-AMP-activated protein kinase subunit beta-1b [K07199]
  prkab1a (120806505): 5'-AMP-activated protein kinase subunit beta-1a isoform X1 [K07199]
  prkag3a (120797905): 5'-AMP-activated protein kinase subunit gamma-1 isoform X1 [K07200]
  120798758: 5'-AMP-activated protein kinase, regulatory gamma subunit [K07200]
  prkag3b (120801480): 5'-AMP-activated protein kinase subunit gamma-3b [K07200]
  120789744: 5'-AMP-activated protein kinase, regulatory gamma subunit [K07200]
  120807405: 5'-AMP-activated protein kinase, regulatory gamma subunit [K07200]
  acacb (120805566): acetyl-CoA carboxylase isoform X1 [K01946; EC 6.4.1.2, 6.3.4.14, 2.1.3.15]
  cpt1ab (120792952): carnitine O-palmitoyltransferase 1, liver isoform isoform X1 [K08765; EC 2.3.1.21]
  cpt1b (120793194): carnitine O-palmitoyltransferase 1, muscle isoform isoform X1 [K08765; EC 2.3.1.21]
  cpt1a2b (120788262): carnitine O-palmitoyltransferase 1, liver isoform isoform X1 [K08765; EC 2.3.1.21]
  120794014: carnitine O-palmitoyltransferase 1, liver isoform-like isoform X1 [K08765; EC 2.3.1.21]
  120803780: solute carrier family 2, facilitated glucose transporter member 1-like isoform X1 [K07299]
  slc2a1c (120795210): solute carrier family 2, facilitated glucose transporter member 1 [K07299]
  slc2a1b (120807127): solute carrier family 2, facilitated glucose transporter member 1 [K07299]
  120797611: MFS transporter, SP family, solute carrier family 2 (facilitated glucose transporter), member 4 [K07191]

[Compounds on the reference map, across all species]
Acyl-CoA; Calcium cation; Malonyl-CoA; Fatty acid; Diacylglycerol; N-Acylsphingosine; Long-chain fatty acid; 9-cis-Retinoic acid

Name of this pathway: Adipocytokine signaling pathway - Xiphias gladius (swordfish)
KEGG pathway xgl04920
Class: Organismal Systems > Endocrine system

Increased adipocyte volume and number are positively correlated with leptin production, and negatively correlated with production of adiponectin. Leptin is an important regulator of energy intake and metabolic rate primarily by acting at hypothalamic nuclei. Leptin exerts its anorectic effects by modulating the levels of neuropeptides such as NPY, AGRP, and alpha-MSH. This leptin action is through the JAK kinase, STAT3 phosphorylation, and nuclear transcriptional effect. Adiponectin lowers plasma glucose and FFAs. These effects are partly accounted for by adiponectin-induced AMPK activation, which in turn stimulates skeletal muscle fatty acid oxidation and glucose uptake. Furthermore, activation of AMPK by adiponectin suppresses endogenous glucose production, concomitantly with inhibition of PEPCK and G6Pase expression. The proinflammatory cytokine TNFalpha has been implicated as a link between obesity and insulin resistance. TNFalpha interferes with early steps of insulin signaling. Several data have shown that TNFalpha inhibits IRS1 tyrosine phosphorylation by promoting its serine phosphorylation. Among the serine/threonine kinases activated by TNFalpha, JNK, mTOR and IKK have been shown to be involved in this phosphorylation.

[Related pathways]
  MAPK signaling pathway; Insulin signaling pathway
